# Protein biosynthesis > ribosome biogenesis > large ribosomal subunit (LSU) > LSU proteome > component RPL26

Organism: Vanilla planifolia
Source: MapMan bin assignment (PLAZA 5.0)

Genes assigned to this bin (1):
- HPP92_021342

Identifier: 17.1.2.1.26
Parent bin: Protein biosynthesis > ribosome biogenesis > large ribosomal subunit (LSU) > LSU proteome
